Organism: Sorghum bicolor
Source: MapMan bin assignment (PLAZA 5.0)

Genes assigned to this bin (1):
- LOC8054332 (long chain base biosynthesis protein 1a)

MapMan bin: Lipid metabolism > sphingolipid biosynthesis > serine C-palmitoyltransferase complex > catalytic subunit LCB1
Identifier: 5.4.1.1
Parent bin: Lipid metabolism > sphingolipid biosynthesis > serine C-palmitoyltransferase complex
